Glycosaminoglycan biosynthesis - chondroitin sulfate / dermatan sulfate - Theropithecus gelada (gelada)
KEGG pathway tge00532
Organism: Theropithecus gelada (gelada) (Eukaryotes > Animals > Mammals > Primates)
Derived from the reference map by orthology, which does not show that the pathway is active here.
Class: Metabolism > Glycan biosynthesis and metabolism

Glycosaminoglycans (GAGs) are linear polysaccharide chains consisting of repeating disaccharide units and form proteglycans by covalently attaching to their core proteins. Chondroitin sulfate (CS) is a glycosaminoglycan with the disaccharide unit of beta-D-galactosamine (GalNAc) and beta-D-glucuronic acid (GlcA), and often modified with ester-linked sulfate at certain positions. Dermatan sulfate (DS) is a modified form of CS, in which a portion of D-glucuronate residues is epimerized to L-iduronates (IdoA). CS and DS are linked to serine residues in core proteins via a linkage tetrasaccharide formed by the transfer of xylose and three more residues. The assembly process of CS is initiated by transferring GalNAc residue to the linkage tetrasaccharide. The polymerization is catalyzed by bifunctional enzymes (chondroitin synthases) possessing both beta 1,3 glucuronosyltransferase and beta 1,4 N-acetylgalactosaminyltransferase activities. Chondroitin polymerization also requires the action of the chondroitin polymerizing factor. There are various O-sulfation patterns in CS and DS, where 4-O sulfation and 6-O sulfation of GalNAc and 2-O-sulfation of the uronic acids (GlcA / IdoA) are mainly found.

Glycosaminoglycan biosynthesis, linkage tetrasaccharide (module M00057, complete in this genome)
(1) [Protein]-L-serine => (Xyl)1 (Ser)1. UDP-D-xylose + [Protein]-L-serine <=> UDP + G00154 (R05925, EC 2.4.2.26). Catalysed by protein xylosyltransferase: XYLT2 (112610269), XYLT1 (112614545).
(2) (Xyl)1 (Ser)1 => (Gal)1 (Xyl)1 (Ser)1. UDP-D-galactose + G00154 <=> UDP + G00155 (R05926, EC 2.4.1.133). Catalysed by xylosylprotein 4-beta-galactosyltransferase: B4GALT7 (112625746).
(3) (Gal)1 (Xyl)1 (Ser)1 => (Gal)2 (Xyl)1 (Ser)1. UDP-D-galactose + G00155 <=> UDP + G00156 (R05927, EC 2.4.1.134). Catalysed by galactosylxylosylprotein 3-beta-galactosyltransferase: B3GALT6 (112625398).
(4) (Gal)2 (Xyl)1 (Ser)1 => (Gal)2 (GlcA)1 (Xyl)1 (Ser)1. UDP-D-glucuronate + G00156 <=> UDP + G00157 (R05928, EC 2.4.1.135). Catalysed by galactosylgalactosylxylosylprotein 3-beta-glucuronosyltransferase 3: B3GAT3 (112605682).

Glycosaminoglycan biosynthesis, chondroitin sulfate backbone (module M00058, complete in this genome)
(1) (Gal)2 (GlcA)1 (Xyl)1 (Ser)1 => (Gal)2 (GalNAc)1 (GlcA)1 (Xyl)1 (Ser)1. UDP-N-acetyl-D-galactosamine + G00157 <=> UDP + G00158 (R05929, EC 2.4.1.174). Catalysed by chondroitin sulfate N-acetylgalactosaminyltransferase 1/2: CSGALNACT1 (112630090), CSGALNACT2 (112632117).
(2) (Gal)2 (GalNAc)1 (GlcA)1 (Xyl)1 (Ser)1 => (Gal)2 (GalNAc)1 (GlcA)2 (Xyl)1 (Ser)1. UDP-D-glucuronate + G00158 <=> UDP + G00159 (R05931, EC 2.4.1.226). Catalysed by chondroitin polymerizing factor: CHPF (112636461); chondroitin polymerizing factor 2: CHPF2 (112620112); chondroitin sulfate synthase: CHSY3 (112626966), CHSY1 (112629237).
(3) (Gal)2 (GalNAc)1 (GlcA)2 (Xyl)1 (Ser)1 => (Gal)2 (GalNAc)2 (GlcA)2 (Xyl)1 (Ser)1. UDP-N-acetyl-D-galactosamine + G00159 <=> UDP + G00160 (R05932, EC 2.4.1.175). Catalysed by chondroitin polymerizing factor: CHPF; chondroitin sulfate synthase: CHSY3, CHSY1.

Further reactions
- Chondroitin <=> Dermatan (R04104, EC 5.1.3.19). Catalysed by chondroitin-glucuronate 5-epimerase: DSEL (112611646), DSE (112623683).

Other genes on the map
- CHST11 (112634671): carbohydrate sulfotransferase 11 isoform X1 [K01017; EC 2.8.2.5]
- CHST3 (112632056): carbohydrate sulfotransferase 3 [K01020; EC 2.8.2.17]
- UST (112623552): dermatan/chondrotin sulfate uronyl 2-O-sulfotransferase UST [K03193; EC 2.8.2.-]
- CHST12 (112621790): carbohydrate sulfotransferase 12 [K04742; EC 2.8.2.5]
- CHST7 (112615809): carbohydrate sulfotransferase 7 [K04743; EC 2.8.2.17]
- CHST13 (112618908): carbohydrate sulfotransferase 13 [K07779; EC 2.8.2.5]
- CHST14 (112628077): carbohydrate sulfotransferase 14 [K08105; EC 2.8.2.35]
- CHST15 (112631386): carbohydrate sulfotransferase 15 [K08106; EC 2.8.2.33]

Modules complete in this genome
- Glycosaminoglycan biosynthesis, linkage tetrasaccharide (M00057)
- Glycosaminoglycan biosynthesis, chondroitin sulfate backbone (M00058)
